1D-myo-inositol hexakisphosphate biosynthesis V (from Ins(1,3,4)P3)

Organism: Brassica oleracea var. capitata
Source: Boleracea_capitataCyc enzyme list, placed on PMN pathways by enzyme name (computationally predicted pathway/genome database)

Steps:
1. D-myo-inositol (1,3,4)-trisphosphate + ATP => H+ + D-myo-inositol (1,3,4,6)-tetrakisphosphate + ADP (EC 2.7.1.159; 2.7.1.133-RXN)
   enzyme: inositol 1,3,4-triphosphate 6 kinase, encoded by Bol030043, Bol017560, Bol034416, Bol042600, Bol019848, Bol033837, Bol013610
2. D-myo-inositol (1,3,4,6)-tetrakisphosphate + ATP => H+ + D-myo-inositol 1,3,4,5,6-pentakisphosphate + ADP (EC 2.7.1.140; 2.7.1.140-RXN)
   enzyme: inositol 1,3,4,6-tetrakisphosphate 5-kinase, encoded by Bol036295, Bol043876, Bol042939
3. D-myo-inositol (1,3,4)-trisphosphate + ATP => H+ + D-myo-inositol (1,3,4,5)-tetrakisphosphate + ADP (EC 2.7.1.159; 2.7.1.139-RXN)
   enzyme: myo-inositol polyphosphate kinase, encoded by Bol030043, Bol017560, Bol034416, Bol042600, Bol019848, Bol033837, Bol013610
4. D-myo-inositol (1,3,4,5)-tetrakisphosphate + ATP => H+ + D-myo-inositol 1,3,4,5,6-pentakisphosphate + ADP (EC 2.7.1.151; RXN-7184)
   no enzyme is linked to this step in the database
5. ATP + D-myo-inositol 1,3,4,5,6-pentakisphosphate => ADP + phytate + H+ (EC 2.7.1.158; RXN-7163)
   no enzyme is linked to this step in the database
   follows step 2

Genes (10): Bol030043, Bol017560, Bol034416, Bol042600, Bol019848, Bol033837, Bol013610, Bol036295, Bol043876, Bol042939

Identifier: PWY-6554
Synonyms: phytate biosynthesis
Pathway class: Phytate Biosynthesis
Linked pathways: phytate -> inositol diphosphates biosynthesis
Evidence in the reference record: computational

Summary (from the reference record of this pathway):
Summary from MetaCyc: General Background 1D-myo-inositol 1,2,3,4,5,6-hexakisphosphate (phytate, phytic acid) is one of the most prevalent forms of phosphorylated inositols in the eukaryotic cell, with a total concentration of 15-100 μM [PMID 3426614, 1684044, 8435066]. It's cellular distribution is not completely known - some of it is soluble, some is "wall-papered" around membranes, while some is bound to proteins [PMID 9838040]. In plant seeds, large amount of phytate are complexed with cations and deposited as globular inclusions in membrane-bound storage bodies [PMID 15700415]. The compound has been proposed to have a number of signaling roles, including regulation of insulin exocytosis [PMID 9114007], regulation of nuclear mRNA export [PMID 10390371, 10683435], binding of the clathrin assembly proteins AP2 and AP3 [PMID 1849645, 1371119], inhibition of clathrin cage assembly [PMID 7814377, 7829485], and inhibition of serine and threonine protein phosphatases that are thought to regulate L-type Ca2+ channels [PMID 9334307]. About This Pathway In plant cells phytate serves as a storage form of myo-inositol, phosphate and mineral nutrients for utilization during seed germination and seedling growth. It is deposited within single-membrane storage organelles referred to as protein bodies and is usually present as mixed complexes with different cations, including K+, Mg2+, Ca2+, Fe2+, and Zn2+, known as phytin [PMID 11590064, 8744268]. Although phytin only makes up about 1% of the seed weight, it may contain up to 80% of the total seed phosphorus [PMID 15700415]. Phytate is also present in other plant tissues and organs such as pollen, roots, tuber and turions in smaller quantities [PMID 14568069]. One phytate biosynthetic pathway found in plants proceeds from D-myo-inositol (1,4,5)-trisphosphate (produced by phospholipase C) as described in 1D-myo-inositol hexakisphosphate biosynthesis I (from Ins(1,4,5)P3) by a series of successive phosphorylations carried out by only two enzymes. A second, indirect pathway, has been suggested to occur via D-myo-inositol (1,3,4)-trisphosphate. The pathway is indirect because D-myo-inositol (1,3,4)-trisphosphate itself is produced from D-myo-inositol (1,4,5)-trisphosphate (see D-myo-inositol (1,3,4)-trisphosphate biosynthesis). However, once formed, D-myo-inositol (1,3,4)-trisphosphate can be phosphorylated by inositol-tetrakisphosphate 1-kinase [multifunctional] (AT5G16760.1), an enzyme that does not recognize D-myo-inositol (1,4,5)-trisphosphate as substrate [PMID 14568069]. The products of AT5G16760.1 are then phosphorylated further by the same enzymes used in 1D-myo-inositol hexakisphosphate biosynthesis I (from Ins(1,4,5)P3).
